Ascorbate and aldarate metabolism - Chryseobacterium suipulveris
KEGG pathway csup00053
Organism: Chryseobacterium suipulveris (Prokaryotes > Bacteria > Bacteroidota > Chryseobacterium)
Derived from the reference map by orthology, which does not show that the pathway is active here.
Only part of this genome's gene assignments is listed here.
Class: Metabolism > Carbohydrate metabolism

## UDP-GlcA/GalA biosynthesis, UDP-Glc => UDP-GlcA => UDP-GalA (module M00999, complete in this genome)
Step 1: UDP-glucose => UDP-glucuronate. UDP-glucose + H2O + 2 NAD+ <=> UDP-glucuronate + 2 NADH + 2 H+ (R00286, EC 1.1.1.22). Catalysed by UDPglucose 6-dehydrogenase: MTP09_01680.
Step 2: UDP-glucuronate <=> UDP-D-galacturonate (R01385, EC 5.1.3.6). Catalysed by UDP-glucuronate 4-epimerase: MTP09_14030.

## Further reactions
  D-Glucuronolactone <=> D-Glucarate. D-Glucuronolactone + NAD+ + 2 H2O <=> D-Glucarate + NADH + H+ (R02957, EC 1.2.1.3). Catalysed by aldehyde dehydrogenase (NAD+): MTP09_03655, MTP09_05185.
  2,5-Dioxopentanoate <=> 2-Oxoglutarate. 2,5-Dioxopentanoate + NADP+ + H2O <=> 2-Oxoglutarate + NADPH + H+ (R00264, EC 1.2.1.3). Catalysed by aldehyde dehydrogenase (NAD+): MTP09_03655, MTP09_05185.

## Modules complete in this genome
  UDP-GlcA/GalA biosynthesis, UDP-Glc => UDP-GlcA => UDP-GalA (M00999)
